Coenzyme metabolism > phylloquinone biosynthesis > isochorismate synthase (ICS)
Glycine max, MapMan bin assignment (PLAZA 5.0)

Identifier: 7.14.2
Parent bin: Coenzyme metabolism > phylloquinone biosynthesis

Genes assigned to this bin (2):
- ICS1 (isochorismate synthase, chloroplastic)
- LOC100804974 (isochorismate synthase, chloroplastic)
